Teichoic acid biosynthesis - Weissella soli
KEGG pathway wso00552
Organism: Weissella soli (Prokaryotes > Bacteria > Bacilli > Weissella)
Projected from a reference pathway through KEGG orthologs, so not all of it need apply to this organism.
Only part of this genome's gene assignments is listed here.
Class: Metabolism > Glycan biosynthesis and metabolism

Teichoic acids (TAs) are a class of cell surface glycopolymers found in the cell wall of Gram-positive bacteria. They are anionic polymers consisting of glycerol phosphate (GroP) or ribitol phosphate (RboP) repeat units linked by phosphodiester bonds. There are two types of teichoic acids: wall teichoic acid (WTA), which is attached to peptidoglycan by a disaccharide linkage unit, and lipoteichoic acid (LTA), which is attached to the plasma membrane by the Glc-DAG anchor. The repat units of both WTA and LTA may further be modified by glycosyl residues and/or D-alanine esters, generating structural variations.

## Reactions
  CDP-choline + (FucNAc4N)1 (GalNAc)2 (Glc)1 (Rib-ol)1 (P)1 (PP-Und)1 => (Cho)1 (FucNAc4N)1 (GalNAc)2 (Glc)1 (Rib-ol)1 (P)2 (PP-Und)1. CDP-choline + G13199 <=> CMP + G13200 (R12821, EC 2.7.8.-). Catalysed by lipopolysaccharide cholinephosphotransferase: licD (WSWS_01518).
  di-trans,poly-cis-Undecaprenyl diphosphate => di-trans,poly-cis-Undecaprenyl phosphate. di-trans,poly-cis-Undecaprenyl diphosphate + H2O <=> di-trans,poly-cis-Undecaprenyl phosphate + Orthophosphate (R05627, EC 3.6.1.27). Catalysed by undecaprenyl-diphosphatase: bacA (WSWS_01485); undecaprenyl-diphosphatase: bcrC (WSWS_00082).
  CDP-glycerol + 4-O-[(2R)-1-Glycerophospho]-N-acetyl-beta-D-mannosaminyl-(1->4)-N-acetyl-alpha-D-glucosaminyl-diphospho-ditrans,octacis-undecaprenol => PolyGroP-WTA. n CDP-glycerol + 4-O-[(2R)-1-Glycerophospho]-N-acetyl-beta-D-mannosaminyl-(1->4)-N-acetyl-alpha-D-glucosaminyl-diphospho-ditrans,octacis-undecaprenol <=> n CMP + PolyGroP-WTA (R12861, EC 2.7.8.12). Catalysed by CDP-glycerol glycerophosphotransferase: WSWS_00804, waaV (WSWS_01523), WSWS_01531, WSWS_01532.
  PolyGroP-WTA + UDP-D-glucose => alpha-Glycosylated WTA. n UDP-D-glucose + PolyGroP-WTA <=> n UDP + alpha-Glycosylated WTA (R12862, EC 2.4.1.52). Catalysed by poly(glycerol-phosphate) alpha-glucosyltransferase: tagE (WSWS_01431), WSWS_01432.
  Phosphatidylglycerol + Glc2-DAG => GroP-Glc2DAG. Phosphatidylglycerol + Glc2-DAG <=> 1,2-Diacyl-sn-glycerol + GroP-Glc2DAG (R12900, EC 2.7.8.20). Catalysed by lipoteichoic acid synthase: ltaS (WSWS_01106), WSWS_01543.
  Phosphatidylglycerol + GroP-Glc2DAG => Polyglycerolphosphate lipoteichoic acid. n Phosphatidylglycerol + GroP-Glc2DAG <=> n 1,2-Diacyl-sn-glycerol + Polyglycerolphosphate lipoteichoic acid (R12901). Catalysed by lipoteichoic acid synthase: ltaS, WSWS_01543.
  UDP-D-glucose + 1,2-Diacyl-sn-glycerol => alpha-Glc-DAG. UDP-D-glucose + 1,2-Diacyl-sn-glycerol <=> UDP + alpha-Glc-DAG (R12902, EC 2.4.1.337). Catalysed by 1,2-diacylglycerol 3-alpha-glucosyltransferase: bgsB (WSWS_01110).
  UDP-D-galactose + alpha-Glc-DAG => GalGlc-DAG. UDP-D-galactose + alpha-Glc-DAG <=> UDP + GalGlc-DAG (R12903, EC 2.4.1.-). Catalysed by 1,2-diacylglycerol-3-alpha-glucose alpha-1,2-galactosyltransferase: cpoA (WSWS_01109).
  Phosphatidylglycerol + GroP-Gal-Glc-DAG => Polyglycerolphosphate lipoteichoic acid. n Phosphatidylglycerol + GroP-Gal-Glc-DAG <=> n 1,2-Diacyl-sn-glycerol + Polyglycerolphosphate lipoteichoic acid (R12813). Catalysed by lipoteichoic acid synthase: ltaS, WSWS_01543.

## Other genes on the map
  WSWS_00076: Transcriptional regulator LytR [K01005; EC 2.7.8.-]
  WSWS_01494: Putative transcriptional regulator YvhJ [K01005; EC 2.7.8.-]
